Vesicle trafficking > post-Golgi trafficking > clathrin coated vesicle (CCV) machinery > AP-5 cargo adaptor complex > large subunit zeta (AP5Z)
Physcomitrium patens, MapMan bin assignment (PLAZA 5.0)

Identifier: 22.3.1.6.1
Parent bin: Vesicle trafficking > post-Golgi trafficking > clathrin coated vesicle (CCV) machinery > AP-5 cargo adaptor complex

Genes assigned to this bin (2):
- Pp3c23_6050
- LOC112276634 (uncharacterized LOC112276634)
